Salmonella infection - Xiphophorus maculatus (southern platyfish)
KEGG pathway xma05132
Organism: Xiphophorus maculatus (southern platyfish) (Eukaryotes > Animals > Fishes > other Teleostei)
The steps and any description are KEGG's general ones. This genome's genes are matched to them by orthology.
Class: Human Diseases > Infectious disease: bacterial

Salmonella infection usually presents as a self-limiting gastroenteritis or the more severe typhoid fever and bacteremia. The common disease-causing Salmonella species in human is a single species, Salmonella enterica, which has numerous serovars. Following intestinal colonization Salmonella inject effector proteins into the host cells using a type III secretion system (T3SS), T3SS1. Then a small group of effector proteins induce rearrangement of the actin cytoskeleton resulting in membrane ruffles and rapid internalization of the bacteria.The T3SS2 is responsible for translocating effector proteins that direct Salmonella-containing vacuole (SCV) maturation. The majority of the bacteria are known to survive and replicate in SCV.

Interactions and regulation (reference wiring, genes placed by orthology):
* Key: -> activation, -| inhibition, => induced expression, =| repressed expression, --- binding, -+- dissociation, ..> indirect effect, -/- lost interaction, ... state change.
* rab5aa group (rab5aa, rab5ab, rab5b, rab5c, 102231109 [RAB5C]) --- pik3c3
* rab7a/si:dkey-13a21.4/102230535 [RAB7A] --- rilp
* rilp --- the complex of dync1h1 group (dync1h1, dync2h1, dync1i2a, dync1i1a, dync1li1, dync1li2, dync2li1, dynll1, dynll2a, dynll2b, dynlrb2, dynlt3, dynlt1b, 102216642 [DYNC1I], 102228081 [DYNLRB], 102228332 [DYNLRB], 102233096 [DYNLT1_3]) + dctn1b group (dctn1b, dctn2, dctn3, dctn4, dctn5, dctn6, actr1b, actr10, 102224407 [DCTN1], 102225238 [DCTN6])
* the complex of dync1h1 group + dctn1b group --- the complex of tuba5 group (tuba5, tuba4a, 102234423 [TUBA], 102223550 [TUBA], 102224061 [TUBA], 102217094 [TUBA], 102217348 [TUBA], 102226394 [TUBA], 102223804 [TUBA], 102224440 [TUBA], 102221968 [TUBA], 102217235 [TUBA], 102223894 [TUBA], 106700148 [TUBA]) + tubb5 group (tubb5, tubb4bl, tubb4b, 102226042 [TUBB], 102217151 [TUBB], 102231664 [TUBB], 102228617 [TUBB], 102226155 [TUBB], 102230583 [TUBB], 102237703 [TUBB], 102236594 [TUBB], 111610383 [TUBB])
* rab7a/si:dkey-13a21.4/102230535 [RAB7A] --- fyco1a/102230637 [FYCO1]
* fyco1a/102230637 [FYCO1] --- kif5aa group (kif5aa, kif5b, kif5ab, klc1b, klc3, klc1a, klc2, 102224761 [KIF5], 102222665 [KIF5], 102235968 [KIF5])
* kif5aa group --- the complex of tuba5 group + tubb5 group
* arl8b/arl8ba/102237483 [ARL8] --- plekhm2
* plekhm2 -> kif5aa group
* the complex of exoc7 + exoc2 + exoc5 --- exoc4
* plekhm2 -| rab9a/rab9b/102216793 [RAB9A]
* rab9a/rab9b/102216793 [RAB9A] -> m6pr (indirect effect)
* rab9a/rab9b/102216793 [RAB9A] --- gcc2
* gcc2 --- stx10
* pfn1/102228356 [PFN]/102232684 [PFN] -> actb2/102218394 [ACTB_G1] (indirect effect)
* flna -> actb2/102218394 [ACTB_G1] (indirect effect)
* the complex of anxa14/102232185 [ANXA2]/102232071 [ANXA2] + s100a10a/s100a10b --- ahnak group (ahnak, si:ch211-125o16.4, 102230325 [AHNAK], si:ch211-69b7.6)
* ahnak group --- actb2/102218394 [ACTB_G1]
* ralaa -> the complex of exoc2 + exoc4 + exoc5
* arhgef26 -> rhogb/102227222 [RHOG]/102227484 [RHOG]
* rhogb/102227222 [RHOG]/102227484 [RHOG] -> elmo1/elmo2
* cdc42l group (cdc42l, 102225189 [CDC42], 102223132 [CDC42], 102226130 [CDC42]) -> nod1; pak1/102230909 [PAK3] (indirect effect)
* pak1/102230909 [PAK3] -> myo6b/myo6a; raf1a (phosphorylation)
* myo6b/myo6a -> pik3cd group (pik3cd, pik3cb, pik3cg, pik3c2a, pik3c2b, pik3c2g, 102225882 [PIK3CA_B_D], 102226157 [PIK3CA_B_D], 102218230 [PIK3CA_B_D], si:rp71-17i16.5) (indirect effect)
* pik3cd group is linked to cyth1a group (cyth1a, cyth4b, cyth2, 102232591 [CYTH], 102222215 [CYTH], 102226583 [CYTH], 102231734 [CYTH]) via Phosphatidylinositol-3,4,5-trisphosphate
* pik3cd group is linked to snx9b group (snx9b, snx18a, snx33, 102221247 [SNX9_18_33], 102223559 [SNX9_18_33]) via 1-Phosphatidyl-1D-myo-inositol 3,4-bisphosphate
* snx9b group -> wasla/waslb/si:dkey-197j19.6; dnm2a (indirect effect)
* cyth1a group -> arf6a/102229843 [ARF6]
* arf6a/102229843 [ARF6] -> arf2b/arf2a/arf1
* arf2b/arf2a/arf1 -> the complex of wasf3b/wasf3a/zgc:109889 + abi1a/102225665 [ABI1] + brk1 + nckap1l/nckap1 + cyfip1/cyfip2
* the complex of wasf3b/wasf3a/zgc:109889 + abi1a/102225665 [ABI1] + brk1 + nckap1l/nckap1 + cyfip1/cyfip2 -> actr2 group (actr2, actr3b, arpc5b, arpc4l, arpc4, arpc3, arpc1a, arpc1b, arpc2, zgc:101810, 102224211 [ACTR3], 102223384 [ACTR3], 102221449 [ARPC5], zgc:86896)
* actr2 group -> actb2/102218394 [ACTB_G1]
* raf1a -> map2k1/map2k2a (phosphorylation)
* map2k1/map2k2a -> mapk1/mapk3 (phosphorylation)
* mapk1/mapk3 -> fosab group (fosab, fosaa, jun, 102222672 [FOS])
* fosab group => tnfa/111609466 [TNF]; il1b/102231459 [IL1B]/111610322 [IL1B]; cxcl19/102217177 [IL8]/102217432 [IL8]
* nod1 -> ripk2
* ripk2 -> the complex of nfkb1 + rela (indirect effect)
* the complex of nfkb1 + rela => tnfa/111609466 [TNF]; il1b/102231459 [IL1B]/111610322 [IL1B]; cxcl19/102217177 [IL8]/102217432 [IL8]
* rhoab group (rhoab, 102234531 [RHOA], 102222710 [RHOA], 102229174 [RHOA], 102233685 [RHOA]) -> rock2a/102230495 [ROCK2]
* rhoab group -> nod1 (indirect effect)
* rock2a/102230495 [ROCK2] -> fhod1/si:ch211-63p21.2; myl2b group (myl2b, myl2a, myl7, myl9b, myl12.2, myl12.1, mylpfa, mylpfb) (phosphorylation)
* 102216748 [RAC1] group (102216748 [RAC1], 102217008 [RAC1], 102218748 [RAC1], 102226330 [RAC1], 102217124 [RAC1]) -> nod1; pak1/102230909 [PAK3] (indirect effect)
* 102216748 [RAC1] group -> the complex of wasf3b/wasf3a/zgc:109889 + abi1a/102225665 [ABI1] + brk1 + nckap1l/nckap1 + cyfip1/cyfip2
* hsp90ab1 group (hsp90ab1, hsp90aa1.2, hsp90b1, 102218377 [HSP90A]) -> ripk2
* cse1l -> kpna1/kpna3/kpna4
* kpna1/kpna3/kpna4 -> the complex of nfkb1 + rela
* pkn1b/pkn1a -| the complex of nfkb1 + rela (indirect effect)
* tlr18/102226787 [TLR2]/102227045 [TLR2] -> the complex of myd88 + tirap
* the complex of myd88 + tirap -> irak1/irak4
* irak1/irak4 -> traf6
* traf6 -> the complex of map3k7/102232287 [MAP3K7] + tab1/tab2/tab3
* the complex of map3k7/102232287 [MAP3K7] + tab1/tab2/tab3 -> the complex of ikbkb + 102226088 [IKBKA]/102221657 [IKBKA] + ikbkg; map2k6/102219049 [MAP2K6]; map2k4b/map2k4/map2k7 (phosphorylation)
* the complex of ikbkb + 102226088 [IKBKA]/102221657 [IKBKA] + ikbkg -> nfkbiab/102217801 [NFKBIA]; rps3 (phosphorylation)
* nfkbiab/102217801 [NFKBIA] -+- the complex of nfkb1 + rela
* rps3 -> the complex of nfkb1 + rela
* map2k4b/map2k4/map2k7 -> mapk9 group (mapk9, mapk10, mapk8a, mapk8b) (phosphorylation)
* mapk9 group -> fosab group (phosphorylation)
* map2k6/102219049 [MAP2K6] -> mapk1/mapk3; mapk14b group (mapk14b, mapk14a, mapk12a, mapk11, mapk13, 102223422 [P38], zgc:171775) (phosphorylation)
* mapk14b group -> fosab group
* the complex of myd88 + tirap -> irak1/irak4
* the complex of skp1 + fbxo22 -> nfkbiab/102217801 [NFKBIA] (ubiquitination)
* tlr5a/102234695 [TLR5] -> myd88
* myd88 -> irak1/irak4
* hras -> raf1a
* ctnnb1/102234936 [CTNNB1] -> tcf7 group (tcf7, tcf7l1b, tcf7l2, lef1, 111610761 [TCF7], 102218641 [TCF7L1], 111609564 [LEF1])
* tcf7 group => myca/mych/102229551 [MYC]
* tnfa/111609466 [TNF] -> tnfrsf1a
* tnfrsf1a -> the complex of tradd + traf2b/102217350 [TRAF2]/102227944 [TRAF2] + ripk1l + birc2
* the complex of tradd + traf2b/102217350 [TRAF2]/102227944 [TRAF2] + ripk1l + birc2 -> the complex of map3k7/102232287 [MAP3K7] + tab1/tab2/tab3; fadd
* the complex of tradd + traf2b/102217350 [TRAF2]/102227944 [TRAF2] + ripk1l + birc2 -> ripk3/111612340 [RIPK3] (phosphorylation)
* fadd -> casp8 group (casp8, casp10, 111608841 [CASP8], 102237443 [CASP8])
* casp8 group -> casp3a/102224433 [CASP3]; casp7/102218392 [CASP7]
* ripk3/111612340 [RIPK3] -> 102222390 [MLKL]/102220812 [MLKL]/102229646 [MLKL] (phosphorylation)
* gapdh/102222621 [GAPDH] -> the complex of tradd + traf2b/102217350 [TRAF2]/102227944 [TRAF2] + ripk1l + birc2
* rhoh/102232719 [RHOB] -> akt1 group (akt1, akt3a, akt2, akt3b) (indirect effect)
* akt1 group -| casp3a/102224433 [CASP3] (indirect effect)
* traf6 -| bcl2b (indirect effect)
* traf6 -> 102229835 [BAX]/zgc:153993/106700271 [BAX] (indirect effect)
* 102229835 [BAX]/zgc:153993/106700271 [BAX] -> 102228435 [CYC]/102224281 [CYC] (indirect effect)
* 111607857 [TNFSF10]/102221075 [TNFSF10]/102230681 [TNFSF10] -> hdr/102221406 [TNFRSF10A_B]
* hdr/102221406 [TNFRSF10A_B] -> fadd
* akt1 group -| the complex of pycard/111608209 [PYCARD] + caspa group (caspa, 102220624 [CASP1], 102220363 [CASP1], 111605766 [CASP1]) (indirect effect)
* the complex of pycard/111608209 [PYCARD] + caspa group -> caspa group (indirect effect)
* caspa group -> il18; il1b/102231459 [IL1B]/111610322 [IL1B]
* 102216748 [RAC1] group -> caspa group (indirect effect)
* caspa group -> caspa group (indirect effect)

Genes:
* podxl (102235917): podocalyxin [K06817]
* ptprc (102221561): receptor-type tyrosine-protein phosphatase C isoform X1 [K06478; EC 3.1.3.48]
* rab5aa (102221989): ras-related protein Rab-5A [K07887]
* rab5ab (102233132): ras-related protein Rab-5A-like [K07887]
* rab5b (102224939): ras-related protein Rab-5B-like isoform X2 [K07888]
* rab5c (102225780): ras-related protein Rab-5C [K07889]
* 102231109: ras-related protein Rab-5C [K07889]
* pik3c3 (102231703): phosphatidylinositol 3-kinase catalytic subunit type 3 isoform X2 [K00914; EC 2.7.1.137]
* si:dkey-13a21.4 (102221039): ras-related protein rab7-like isoform X1 [K07897; EC 3.6.5.2]
* 102230535: ras-related protein rab7 [K07897; EC 3.6.5.2]
* rab7a (102219790): ras-related protein rab7-like [K07897; EC 3.6.5.2]
* plekhm1 (102219869): pleckstrin homology domain-containing family M member 1 [K23282]
* vps11 (102220843): vacuolar protein sorting-associated protein 11 homolog isoform X1 [K20179]
* vps16 (102217466): vacuolar protein sorting-associated protein 16 homolog [K20180]
* vps18 (102233942): vacuolar protein sorting-associated protein 18 homolog [K20181]
* vps33a (102236162): vacuolar protein sorting-associated protein 33A [K20182]
* vps39 (102221152): vam6/Vps39-like protein [K20183]
* vps41 (102225435): vacuolar protein sorting-associated protein 41 homolog [K20184]
* rilp (102231506): RILP-like protein 1 [K13883]
* dync1h1 (102224928): cytoplasmic dynein 1 heavy chain 1 isoform X1 [K10413]
* dync2h1 (102220918): cytoplasmic dynein 2 heavy chain 1 isoform X1 [K10414]
* 102216642: cytoplasmic dynein 1 intermediate chain 2-like isoform X2 [K10415]
* dync1i2a (102234260): cytoplasmic dynein 1 intermediate chain 2-like isoform X2 [K10415]
* dync1i1a (102220424): cytoplasmic dynein 1 intermediate chain 1 isoform X3 [K10415]
* dync1li1 (102236636): cytoplasmic dynein 1 light intermediate chain 1-like [K10416]
* dync1li2 (102231867): cytoplasmic dynein 1 light intermediate chain 2 isoform X3 [K10416]
* dync2li1 (102232620): cytoplasmic dynein 2 light intermediate chain 1 [K10417]
* dynll1 (102224538): dynein light chain 2, cytoplasmic-like [K10418]
* dynll2a (102236607): dynein light chain 2, cytoplasmic [K10418]
* dynll2b (102227793): dynein light chain 2, cytoplasmic-like [K10418]
* 102228081: dynein light chain roadblock-type 1-like [K10419]
* 102228332: dynein light chain roadblock-type 1 [K10419]
* dynlrb2 (102225912): dynein light chain roadblock-type 2 [K10419]
* dynlt3 (102232341): dynein light chain Tctex-type 3 [K10420]
* dynlt1b (102237012): dynein light chain Tctex-type 1 [K10420]
* 102233096: dynein light chain Tctex-type 1-like [K10420]
* dctn1b (102238322): dynactin subunit 1 isoform X3 [K04648]
* 102224407: dynactin subunit 1-like isoform X1 [K04648]
* dctn2 (102237333): dynactin subunit 2 isoform X3 [K10424]
* dctn3 (102230272): dynactin subunit 3 [K10425]
* dctn4 (102237498): dynactin subunit 4 isoform X1 [K10426]
* dctn5 (102228124): dynactin subunit 5 [K10427]
* dctn6 (102236166): dynactin subunit 6 [K10428]
* 102225238: dynactin subunit 6-like [K10428]
* actr1b (102228756): beta-centractin [K16575]
* actr10 (102221583): actin-related protein 10 [K16576]
* 102234423: tubulin alpha-1B chain [K07374]
* 102223550: tubulin alpha chain [K07374]
* 102224061: tubulin alpha chain-like [K07374]
* 102217094: tubulin alpha-1A chain [K07374]
* 102217348: tubulin alpha-1B chain-like isoform X2 [K07374]
* 102226394: tubulin alpha chain-like [K07374]
* tuba5 (102218092): tubulin alpha-8 chain-like [K07374]
* 102223804: tubulin alpha-1C chain-like [K07374]
* tuba4a (102223433): tubulin alpha-4A chain [K07374]
* 102224440: tubulin alpha-1B chain-like [K07374]
* 102221968: tubulin alpha-1C chain-like [K07374]
* 102217235: tubulin alpha chain-like [K07374]
* 102223894: tubulin alpha-1B chain-like [K07374]
* 106700148: tubulin alpha-1B chain-like [K07374]
* 102226042: tubulin beta chain-like isoform X1 [K07375]
* 102217151: tubulin beta-4B chain-like isoform X2 [K07375]
* 102231664: tubulin beta chain-like [K07375]
* tubb5 (102232796): tubulin beta chain [K07375]
* 102228617: tubulin beta-4B chain-like [K07375]
* tubb4bl (102229930): tubulin beta-4B chain-like [K07375]
* 102226155: tubulin beta-4B chain-like [K07375]
* 102230583: tubulin beta-4B chain isoform X1 [K07375]
* 102237703: tubulin beta chain-like [K07375]
* 102236594: tubulin beta-1 chain [K07375]
* tubb4b (102228734): tubulin beta-4B chain [K07375]
* 111610383: tubulin beta chain-like [K07375]
* fyco1a (102218511): FYVE and coiled-coil domain-containing protein 1 isoform X1 [K21954]
* 102230637: FYVE and coiled-coil domain-containing protein 1-like [K21954]
* arl8b (102222952): ADP-ribosylation factor-like protein 8B [K07955]
* arl8ba (102219721): ADP-ribosylation factor-like protein 8B-A [K07955]
* 102237483: ADP-ribosylation factor-like protein 8A [K07955]
* plekhm2 (102235579): pleckstrin homology domain-containing family M member 2 isoform X1 [K15348]
* kif5aa (102231314): kinesin heavy chain-like [K10396; EC 5.6.1.3]
* 102224761: kinesin heavy chain [K10396; EC 5.6.1.3]
* 102222665: kinesin heavy chain-like [K10396; EC 5.6.1.3]
* 102235968: kinesin-1 heavy chain [K10396; EC 5.6.1.3]
* kif5b (102237623): kinesin-1 heavy chain isoform X2 [K10396; EC 5.6.1.3]
* kif5ab (102230096): kinesin heavy chain isoform X2 [K10396; EC 5.6.1.3]
* klc1b (102233978): kinesin light chain 1 isoform X5 [K10407]
* klc3 (102225315): kinesin light chain 1-like isoform X1 [K10407]
* klc1a (102235667): kinesin light chain 1 isoform X5 [K10407]
* klc2 (102234750): kinesin light chain 2 isoform X1 [K10407]
* acbd3 (102235508): Golgi resident protein GCP60 isoform X1 [K23935]
* rhoab (102225527): rho-related GTP-binding protein RhoA-B-like [K04513]
* 102234531: rho-related GTP-binding protein RhoA-C [K04513]
* 102222710: transforming protein RhoA [K04513]
* 102229174: rho-related GTP-binding protein RhoA-D [K04513]
* 102233685: transforming protein RhoA-like [K04513]
* m6pr (102218174): cation-dependent mannose-6-phosphate receptor [K10089]
* rab9a (102228803): ras-related protein Rab-9A [K07899]
* 102216793: ras-related protein Rab-9A-like [K07899]
* rab9b (102228683): ras-related protein Rab-9B-like [K07900]
* gcc2 (102218301): GRIP and coiled-coil domain-containing protein 2 [K20282]
* stx10 (102236574): syntaxin-10 [K23937]
* 102228356: profilin-2-like isoform X1 [K05759]
* 102232684: profilin-2-like isoform X2 [K05759]
* pfn1 (102226806): profilin-1-like [K05759]
* flna (102236849): filamin-A-like isoform X1 [K04437]
* exoc7 (102222416): exocyst complex component 7 isoform X2 [K07195]
* exoc5 (102228527): exocyst complex component 5 [K19984]
* exoc4 (102236265): exocyst complex component 4 [K06111]
* exoc2 (102225535): exocyst complex component 2 [K17637]
* ralaa (102226410): ras-related protein Ral-A [K07834]
* 102218394: actin, cytoplasmic 2 [K05692]
* actb2 (102222885): actin, cytoplasmic 1 [K05692]
* s100a10a (102225599): protein S100-A1-like [K17274]
* s100a10b (102230575): protein S100-A1-like [K17274]
* 102232185: annexin A2 [K17092]
* 102232071: annexin A2-like [K17092]
* anxa14 (102217557): annexin A2-like [K17092]
* si:ch211-125o16.4 (102218570): neuroblast differentiation-associated protein AHNAK-like [K23934]
* ahnak (102221496): neuroblast differentiation-associated protein AHNAK isoform X1 [K23934]
* 102230325: neuroblast differentiation-associated protein AHNAK-like isoform X1 [K23934]
* si:ch211-69b7.6 (111608641): neuroblast differentiation-associated protein AHNAK-like [K23934]
* arhgef26 (102238387): rho guanine nucleotide exchange factor 26 [K13744]
* 102227222: rho-related GTP-binding protein RhoG-like [K07863]
* 102227484: rho-related GTP-binding protein RhoG-like [K07863]
* rhogb (102223754): rho-related GTP-binding protein RhoG-like [K07863]
* elmo1 (102236635): engulfment and cell motility protein 1 isoform X3 [K12366]
* elmo2 (102218110): engulfment and cell motility protein 2 isoform X1 [K18985]
* rock2a (102226221): rho-associated protein kinase 2 [K17388; EC 2.7.11.39]
* 102230495: rho-associated protein kinase 2-like isoform X1 [K17388; EC 2.7.11.39]
* myl2b (102221311): myosin regulatory light chain 2, ventricular/cardiac muscle isoform [K10351]
* myl2a (102235799): myosin regulatory light chain 2, ventricular/cardiac muscle isoform isoform X1 [K10351]
* myl7 (102229585): myosin regulatory light chain 2, atrial isoform [K12754]
* myl9b (102224997): myosin regulatory light polypeptide 9 [K12755]
* myl12.2 (102237517): myosin regulatory light polypeptide 9 [K12757]
* myl12.1 (102228027): myosin regulatory light chain 2, smooth muscle minor isoform [K12757]
* mylpfa (102234161): myosin regulatory light chain 2, skeletal muscle isoform-like isoform X1 [K12758]
* mylpfb (102228744): myosin regulatory light chain 2, skeletal muscle isoform [K12758]
* fhod1 (102237305): FH1/FH2 domain-containing protein 1-like isoform X1 [K23938]
* si:ch211-63p21.2 (111610887): FH1/FH2 domain-containing protein 1-like [K23938]
* cdc42l (102236058): cell division control protein 42 homolog [K04393]
* 102225189: cell division control protein 42 homolog isoform X1 [K04393]
* 102223132: cell division control protein 42 homolog [K04393]
* 102226130: cell division control protein 42 homolog [K04393]
* 102216748: ras-related C3 botulinum toxin substrate 1-like [K04392]
* 102217008: ras-related C3 botulinum toxin substrate 1-like [K04392]
* 102218748: ras-related C3 botulinum toxin substrate 1-like [K04392]
* 102226330: ras-related C3 botulinum toxin substrate 1 [K04392]
* 102217124: ras-related C3 botulinum toxin substrate 1-like [K04392]
* nckap1l (102233899): nck-associated protein 1-like [K05750]
* nckap1 (102226848): nck-associated protein 1 isoform X1 [K05750]
* cyfip1 (102234440): cytoplasmic FMR1-interacting protein 1 [K05749]
* cyfip2 (102222230): cytoplasmic FMR1-interacting protein 2 isoform X1 [K05749]
* abi1a (102223211): abl interactor 1 isoform X6 [K23649]
* 102225665: abl interactor 1-like isoform X1 [K23649]
* brk1 (102217910): protein BRICK1 [K05752]
* wasf3b (102220511): wiskott-Aldrich syndrome protein family member 3 isoform X1 [K06083]
* zgc:109889 (102230109): wiskott-Aldrich syndrome protein family member 3-like isoform X1 [K06083]
* wasf3a (102220310): wiskott-Aldrich syndrome protein family member 3-like [K06083]
* actr2 (102231009): actin-related protein 2 [K17260]
* zgc:101810 (102216726): actin-related protein 2-like [K17260]
* actr3b (102238087): actin-related protein 3B isoform X1 [K18584]
* 102224211: actin-related protein 3 [K18584]
* 102223384: actin-related protein 3 [K18584]
* arpc1a (102228495): actin-related protein 2/3 complex subunit 1A [K05757]
* arpc1b (102228761): actin-related protein 2/3 complex subunit 1B-like [K05757]
* zgc:86896 (102219367): actin-related protein 2/3 complex subunit 1A-like isoform X1 [K05757]
* arpc2 (102218741): actin-related protein 2/3 complex subunit 2 [K05758]
* arpc3 (102227047): actin-related protein 2/3 complex subunit 3 [K05756]
* arpc4l (102227255): actin-related protein 2/3 complex subunit 4 [K05755]
* arpc4 (102230269): actin-related protein 2/3 complex subunit 4-like [K05755]
* arpc5b (102228457): actin-related protein 2/3 complex subunit 5 [K05754]
* 102221449: actin-related protein 2/3 complex subunit 5-like [K05754]
* pak1 (102217297): serine/threonine-protein kinase PAK 1 [K04409; EC 2.7.11.1]
* 102230909: serine/threonine-protein kinase PAK 3 isoform X1 [K05733; EC 2.7.11.1]
* myo6b (102223118): unconventional myosin-VI-like [K10358]
* myo6a (102231856): unconventional myosin-VI isoform X1 [K10358]
* 102225882: phosphatidylinositol 4,5-bisphosphate 3-kinase catalytic subunit alpha isoform [K00922; EC 2.7.1.153]
* 102226157: phosphatidylinositol 4,5-bisphosphate 3-kinase catalytic subunit alpha isoform-like [K00922; EC 2.7.1.153]
* pik3cd (102231707): phosphatidylinositol 4,5-bisphosphate 3-kinase catalytic subunit delta isoform isoform X1 [K00922; EC 2.7.1.153]
* 102218230: phosphatidylinositol 4,5-bisphosphate 3-kinase catalytic subunit alpha isoform-like [K00922; EC 2.7.1.153]
* pik3cb (102230257): phosphatidylinositol 4,5-bisphosphate 3-kinase catalytic subunit beta isoform [K00922; EC 2.7.1.153]
* si:rp71-17i16.5 (102225994): phosphatidylinositol 4,5-bisphosphate 3-kinase catalytic subunit gamma isoform-like [K21289; EC 2.7.1.153]
* pik3cg (102229099): phosphatidylinositol 4,5-bisphosphate 3-kinase catalytic subunit gamma isoform [K21289; EC 2.7.1.153]
* pik3c2a (102225822): phosphatidylinositol 4-phosphate 3-kinase C2 domain-containing subunit alpha [K00923; EC 2.7.1.154]
* pik3c2b (102218236): phosphatidylinositol 4-phosphate 3-kinase C2 domain-containing subunit beta isoform X2 [K00923; EC 2.7.1.154]
* pik3c2g (102221445): phosphatidylinositol 4-phosphate 3-kinase C2 domain-containing subunit gamma isoform X1 [K00923; EC 2.7.1.154]
* 102232591: cytohesin-3-like [K18441]
* 102222215: cytohesin-2-like [K18441]
* cyth1a (102223380): cytohesin-1 isoform X1 [K18441]
* cyth4b (102224859): cytohesin-3-like [K18441]
* 102226583: cytohesin-3 isoform X2 [K18441]
* cyth2 (102228191): cytohesin-2 [K18441]
* 102231734: cytohesin-1-like isoform X1 [K18441]
* 102229843: ADP-ribosylation factor 6 [K07941]
* arf6a (102220348): ADP-ribosylation factor 6 [K07941]
* arf2b (102224888): ADP-ribosylation factor 1 [K07937]
* arf2a (102228520): ADP-ribosylation factor 1-like [K07937]
* arf1 (102225746): ADP-ribosylation factor 1 [K07937]
* snx9b (102237684): sorting nexin-9 isoform X1 [K17923]
* snx18a (102230893): sorting nexin-18 [K17923]
* snx33 (102224457): sorting nexin-33 [K17923]
* 102221247: sorting nexin-9-like [K17923]
* 102223559: sorting nexin-18-like [K17923]
* wasla (102228862): neural Wiskott-Aldrich syndrome protein isoform X1 [K23612]
* si:dkey-197j19.6 (102228105): wiskott-Aldrich syndrome protein-like [K23612]
* waslb (102221167): neural Wiskott-Aldrich syndrome protein isoform X1 [K23612]
* dnm2a (102231683): dynamin-2 isoform X3 [K23484; EC 3.6.5.5]
* 102226787: toll-like receptor 2 type-2 [K10159]
* 102227045: toll-like receptor 2 type-1 [K10159]
* tlr18 (102230797): toll-like receptor 2 type-2 isoform X1 [K10159]
* tirap (102237713): LOW QUALITY PROTEIN: toll/interleukin-1 receptor domain-containing adapter protein [K05403]
* myd88 (102234764): myeloid differentiation primary response protein MyD88 [K04729]
* tlr5a (102232760): toll-like receptor 5 isoform X1 [K10168]
* 102234695: toll-like receptor 5 [K10168]
* irak1 (102231075): interleukin-1 receptor-associated kinase 1 isoform X1 [K04730; EC 2.7.11.1]
* irak4 (102235789): interleukin-1 receptor-associated kinase 4 isoform X1 [K04733; EC 2.7.11.1]
* traf6 (102220826): TNF receptor-associated factor 6 [K03175; EC 2.3.2.27]
* map3k7 (102226534): mitogen-activated protein kinase kinase kinase 7 isoform X1 [K04427; EC 2.7.11.25]
* 102232287: mitogen-activated protein kinase kinase kinase 7-like isoform X1 [K04427; EC 2.7.11.25]
* tab1 (102220462): TGF-beta-activated kinase 1 and MAP3K7-binding protein 1 isoform X1 [K04403]
* tab2 (102236763): TGF-beta-activated kinase 1 and MAP3K7-binding protein 2 isoform X1 [K04404]
* tab3 (102235135): TGF-beta-activated kinase 1 and MAP3K7-binding protein 3 isoform X1 [K12793]
* ikbkg (102233509): NF-kappa-B essential modulator isoform X1 [K07210]
* 102226088: inhibitor of nuclear factor kappa-B kinase subunit alpha-like [K04467; EC 2.7.11.10]
* 102221657: inhibitor of nuclear factor kappa-B kinase subunit alpha-like isoform X1 [K04467; EC 2.7.11.10]
* ikbkb (102223773): inhibitor of nuclear factor kappa-B kinase subunit beta [K07209; EC 2.7.11.10]
* nfkbiab (102228531): NF-kappa-B inhibitor alpha [K04734]
* 102217801: NF-kappa-B inhibitor alpha-like [K04734]
* nfkb1 (102218233): LOW QUALITY PROTEIN: nuclear factor NF-kappa-B p105 subunit [K02580]
* rela (102219636): transcription factor p65-like isoform X1 [K04735]
* nod1 (102231540): nucleotide-binding oligomerization domain-containing protein 1 isoform X1 [K08727]
* hsp90ab1 (102219317): heat shock protein HSP 90-beta [K04079]
* hsp90aa1.2 (102218115): heat shock protein HSP 90-alpha [K04079]
* 102218377: heat shock protein HSP 90-alpha 1 [K04079]
* hsp90b1 (102226044): endoplasmin [K09487]
* ripk2 (102234179): receptor-interacting serine/threonine-protein kinase 2 [K08846; EC 2.7.11.1]
* cse1l (102226998): exportin-2 [K18423]
* kpna1 (102237596): importin subunit alpha-5 [K23940]
* kpna3 (102219118): importin subunit alpha-4 [K23583]
* kpna4 (102236520): importin subunit alpha-3 [K23583]
* rps3 (102236438): 40S ribosomal protein S3 [K02985]
* hras (102217290): GTPase HRas [K02833]
* raf1a (102234445): RAF proto-oncogene serine/threonine-protein kinase isoform X1 [K04366; EC 2.7.11.1]
* map2k1 (102217036): dual specificity mitogen-activated protein kinase kinase 1 [K04368; EC 2.7.12.2]
* map2k2a (102225775): dual specificity mitogen-activated protein kinase kinase 2 [K04369; EC 2.7.12.2]
* mapk1 (102235941): mitogen-activated protein kinase 1 [K04371; EC 2.7.11.24]
* mapk3 (102237032): mitogen-activated protein kinase 1-like [K04371; EC 2.7.11.24]
* 102219049: dual specificity mitogen-activated protein kinase kinase 6-like [K04433; EC 2.7.12.2]
* map2k6 (102221885): dual specificity mitogen-activated protein kinase kinase 6 [K04433; EC 2.7.12.2]
* mapk14b (102231047): mitogen-activated protein kinase 14A isoform X1 [K04441; EC 2.7.11.24]
* mapk14a (102218102): mitogen-activated protein kinase 14A-like [K04441; EC 2.7.11.24]
* mapk12a (102233918): mitogen-activated protein kinase 12-like [K04441; EC 2.7.11.24]
* mapk11 (102223674): mitogen-activated protein kinase 11-like [K04441; EC 2.7.11.24]
* 102223422: mitogen-activated protein kinase 12-like [K04441; EC 2.7.11.24]
* zgc:171775 (102233752): mitogen-activated protein kinase 12-like [K04441; EC 2.7.11.24]
* mapk13 (102223477): mitogen-activated protein kinase 13-like [K04441; EC 2.7.11.24]
* map2k4b (102225231): dual specificity mitogen-activated protein kinase kinase 4-like isoform X1 [K04430; EC 2.7.12.2]
* map2k4 (102232155): dual specificity mitogen-activated protein kinase kinase 4 isoform X2 [K04430; EC 2.7.12.2]
* map2k7 (102238025): dual specificity mitogen-activated protein kinase kinase 7 isoform X1 [K04431; EC 2.7.12.2]
* mapk9 (102237237): mitogen-activated protein kinase 9-like isoform X1 [K04440; EC 2.7.11.24]
* mapk10 (102226476): mitogen-activated protein kinase 10 isoform X1 [K04440; EC 2.7.11.24]
* mapk8a (102234094): mitogen-activated protein kinase 8-like isoform X3 [K04440; EC 2.7.11.24]
* mapk8b (102221148): mitogen-activated protein kinase 8 isoform X1 [K04440; EC 2.7.11.24]
* fosab (102224057): proto-oncogene c-Fos-like [K04379]
* 102222672: proto-oncogene c-Fos-like [K04379]
* fosaa (102223022): proto-oncogene c-Fos-like isoform X1 [K04379]
* jun (102234665): transcription factor AP-1-like [K04448]
* jun (102230050): transcription factor AP-1 [K04448]
* tnfa (102231253): tumor necrosis factor superfamily, member 2 [K03156]
* 111609466: tumor necrosis factor superfamily, member 2 [K03156]
* il1b (106700093): interleukin 1 beta [K04519]
* 102231459: interleukin 1 beta [K04519]
* 111610322: interleukin 1 beta [K04519]
* 102217177: interleukin 8 [K10030]
* 102217432: interleukin 8 [K10030]
* cxcl19 (102233259): interleukin 8 [K10030]
* 102234936: catenin beta-1-like [K02105]
* ctnnb1 (102233058): catenin beta-1 [K02105]
* 111610761: transcription factor 7-like [K02620]
* tcf7 (102221228): transcription factor 7 isoform X1 [K02620]
* 102218641: transcription factor 7-like 1-A isoform X1 [K04490]
* tcf7l1b (102234111): transcription factor 7-like 1-A isoform X1 [K04490]
* tcf7l2 (102216716): transcription factor 7-like 2 isoform X10 [K04491]
* lef1 (102226301): lymphoid enhancer-binding factor 1 isoform X3 [K04492]
* 111609564: lymphoid enhancer-binding factor 1-like [K04492]
* myca (102224917): myc proto-oncogene protein [K04377]
* 102229551: transcriptional regulator Myc-B-like [K04377]
* mych (102220374): transcriptional regulator Myc-2-like [K04377]
* pkn1b (102230198): serine/threonine-protein kinase N1-like isoform X3 [K06071; EC 2.7.11.13]
* pkn1a (102238285): serine/threonine-protein kinase N1-like isoform X1 [K06071; EC 2.7.11.13]
* fbxo22 (102228429): F-box only protein 22 [K10302]
* skp1 (102221489): S-phase kinase-associated protein 1 [K03094]
* tnfrsf1a (102237252): tumor necrosis factor receptor superfamily member 1A [K03158]
* traf2b (102233408): TNF receptor-associated factor 2 isoform X1 [K03173; EC 2.3.2.27]
* 102217350: TNF receptor-associated factor 2-like [K03173; EC 2.3.2.27]
* 102227944: TNF receptor-associated factor 2-like isoform X1 [K03173; EC 2.3.2.27]
* tradd (102228470): tumor necrosis factor receptor type 1-associated DEATH domain protein [K03171]
* birc2 (102228638): baculoviral IAP repeat-containing protein 2 isoform X2 [K16060]
* ripk1l (102226461): receptor-interacting serine/threonine-protein kinase 1 [K02861; EC 2.7.11.1]
* gapdh (102237772): glyceraldehyde-3-phosphate dehydrogenase [K00134; EC 1.2.1.12]
* 102222621: glyceraldehyde-3-phosphate dehydrogenase-like [K00134; EC 1.2.1.12]
* 111607857: LOW QUALITY PROTEIN: tumor necrosis factor ligand superfamily member 10-like [K04721]
* 102221075: LOW QUALITY PROTEIN: tumor necrosis factor ligand superfamily member 10 [K04721]
* 102230681: tumor necrosis factor ligand superfamily member 10-like [K04721]
* hdr (102220811): tumor necrosis factor receptor superfamily member 10B-like [K04722]
* 102221406: tumor necrosis factor receptor superfamily member 10B-like [K04722]
* fadd (102230597): FAS-associated death domain protein [K02373]
* 111608841: caspase-8-like [K04398; EC 3.4.22.61]
* casp8 (102236921): caspase-8-like [K04398; EC 3.4.22.61]
* casp10 (102237850): caspase-8-like isoform X1 [K04398; EC 3.4.22.61]
* 102237443: caspase-8-like isoform X1 [K04398; EC 3.4.22.61]
* ripk3 (102226269): receptor-interacting serine/threonine-protein kinase 3-like isoform X1 [K08847; EC 2.7.11.1]
* 111612340: receptor-interacting serine/threonine-protein kinase 3-like isoform X1 [K08847; EC 2.7.11.1]
* 102229835: apoptosis regulator BAX-like isoform X1 [K02159]
* zgc:153993 (102238210): apoptosis regulator BAX-like [K02159]
* 106700271: apoptosis regulator BAX-like [K02159]
* 102228435: cytochrome c-b [K08738]
* 102224281: cytochrome c [K08738]
* bcl2b (102223266): apoptosis regulator Bcl-2 [K02161]
* 102224433: caspase-3 [K02187; EC 3.4.22.56]
* casp3a (102227213): caspase-3-like [K02187; EC 3.4.22.56]
* casp7 (102230553): caspase-7 isoform X2 [K04397; EC 3.4.22.60]
* 102218392: caspase-3-like [K04397; EC 3.4.22.60]
* 102232719: rho-related GTP-binding protein RhoB-like [K07856]
* rhoh (102219588): rho-related GTP-binding protein RhoH [K07873]
* akt1 (102225808): RAC-alpha serine/threonine-protein kinase [K04456; EC 2.7.11.1]
* akt3a (102237954): RAC-gamma serine/threonine-protein kinase [K04456; EC 2.7.11.1]
* akt2 (102224082): RAC-beta serine/threonine-protein kinase [K04456; EC 2.7.11.1]
* akt3b (102232504): RAC-gamma serine/threonine-protein kinase [K04456; EC 2.7.11.1]
* 102222390: mixed lineage kinase domain-like protein isoform X1 [K08849; EC 2.7.11.1]
* 102220812: mixed lineage kinase domain-like protein [K08849; EC 2.7.11.1]
* 102229646: mixed lineage kinase domain-like protein [K08849; EC 2.7.11.1]
* txn2 (102223468): thioredoxin, mitochondrial [K03671]
* txnb (102229876): thioredoxin-like [K03671]
* 102230139: thioredoxin-like [K03671]
* pycard (102235142): apoptosis-associated speck-like protein containing a CARD [K12799]
* 111608209: uncharacterized protein LOC111608209 [K12799]
* 102220624: caspase-1-like [K01370; EC 3.4.22.36]
* 102220363: caspase-1-like [K01370; EC 3.4.22.36]
* caspa (102229031): caspase-1-like [K01370; EC 3.4.22.36]
* 111605766: caspase-1-like isoform X1 [K01370; EC 3.4.22.36]
* il18 (102222709): interleukin-18 isoform X2 [K05482]

Compounds on the reference map, across all species:
Lipopolysaccharide; 1-Phosphatidyl-D-myo-inositol; 1-Phosphatidyl-1D-myo-inositol 3-phosphate; Phosphatidylinositol-3,4,5-trisphosphate; 1-Phosphatidyl-1D-myo-inositol 3,4-bisphosphate

Related pathways:
* MAPK signaling pathway; Apoptosis; Necroptosis; NOD-like receptor signaling pathway
